AGORA2 Lachnospiraceae nov ERR2230144: Pyrimidine catabolism
Organism: Lachnospiraceae nov ERR2230144
8 reactions and 6 genes.
Reactions are grouped by the subsystem they have in other AGORA2 strains.

reaction | equation | compartment | EC | gene rule | PMID
BUP2: Beta-Ureidopropionase (D-3-Amino-Isobutanoate Forming) | 3-Ureidoisobutyrate + Water + 2 proton → D-3-Amino-isobutanoate + Carbon dioxide + Ammonium | cytoplasm | - | ERR2230144.contigs.RAST.CDS.57 | -
CYTD: Cytidine Deaminase | Cytidine + Water + proton → Ammonium + Uridine | cytoplasm | 3.5.4.5 | ERR2230144.contigs.RAST.CDS.2963 | -
PYNP2r: Pyrimidine-Nucleoside Phosphorylase (Uracil) | hydrogenphosphate + Uridine ⇌ alpha-D-Ribose 1-phosphate + uracil | cytoplasm | 2.4.2.2, 2.4.2.3 | ERR2230144.contigs.RAST.CDS.500 | -
DCMPDA: DCMP Deaminase | dCMP + Water + proton ⇌ dUMP + Ammonium | cytoplasm | 3.5.4.12 | ERR2230144.contigs.RAST.CDS.2147 | -
DCYTD: Deoxycytidine Deaminase | Deoxycytidine + Water + proton → Deoxyuridine + Ammonium | cytoplasm | 3.5.4.5 | ERR2230144.contigs.RAST.CDS.2963 | -
DUTPDP: DUTP Diphosphatase | dUTP + Water → dUMP + proton + Diphosphate | cytoplasm | 3.6.1.-, 3.6.1.23, 3.6.1.9 | ERR2230144.contigs.RAST.CDS.848 | -
UP4GH: P1,P4-Bis(5-nucleosyl)-tetraphosphate nucleotidohydrolase | Water + P1,P4-Bis(5-uridyl) tetraphosphate; UppppU ⇌ 2 proton + UMP + UTP | cytoplasm | 3.6.1.17 | ERR2230144.contigs.RAST.CDS.3366 | -
UPPN: B-Ureidopropionase | N-carbamoyl-beta-alaninate + Water + 2 proton → beta-alanine + Carbon dioxide + Ammonium | cytoplasm | 3.5.1.6 | ERR2230144.contigs.RAST.CDS.57 | -

Genes: ERR2230144.contigs.RAST.CDS.57, ERR2230144.contigs.RAST.CDS.2963, ERR2230144.contigs.RAST.CDS.2147, ERR2230144.contigs.RAST.CDS.848, ERR2230144.contigs.RAST.CDS.500, ERR2230144.contigs.RAST.CDS.3366